Pathway: Fatty acid biosynthesis - Acinetobacter indicus
KEGG pathway aid00061
Organism: Acinetobacter indicus (Prokaryotes > Bacteria > other Gammaproteobacteria > Acinetobacter)
Genes are placed on KEGG's reference pathway by orthology. The organism may not use every step.
Class: Metabolism > Lipid metabolism

Fatty acid biosynthesis, elongation (module M00083, complete in this genome)
1. Acetyl-[acyl-carrier protein] + Malonyl-[acyl-carrier protein] => Acetoacetyl-[acp]. Acetyl-[acyl-carrier protein] + Malonyl-[acyl-carrier protein] <=> Acetoacetyl-[acp] + CO2 + Acyl-carrier protein (R04355, EC 2.3.1.41). Catalysed by 3-oxoacyl-[acyl-carrier-protein] synthase I: CTZ23_12100.
2. Acetoacetyl-[acp] <=> (3R)-3-Hydroxybutanoyl-[acyl-carrier protein]. (3R)-3-Hydroxybutanoyl-[acyl-carrier protein] + NADP+ <=> Acetoacetyl-[acp] + NADPH + H+ (R04533, EC 1.1.1.100). Catalysed by 3-oxoacyl-[acyl-carrier protein] reductase: CTZ23_04435, CTZ23_06130, fabG (CTZ23_11350).
3. (3R)-3-Hydroxybutanoyl-[acyl-carrier protein] <=> But-2-enoyl-[acyl-carrier protein]. (3R)-3-Hydroxybutanoyl-[acyl-carrier protein] <=> But-2-enoyl-[acyl-carrier protein] + H2O (R04428, EC 4.2.1.59). Catalysed by 3-hydroxyacyl-[acyl-carrier-protein] dehydratase: fabZ (CTZ23_07825).
4. But-2-enoyl-[acyl-carrier protein] <=> Butyryl-[acp]. Butyryl-[acp] + NAD+ <=> But-2-enoyl-[acyl-carrier protein] + NADH + H+ (R04429, EC 1.3.1.9). Catalysed by enoyl-[acyl-carrier protein] reductase I: CTZ23_12730. Alternatively: Butyryl-[acp] + NADP+ <=> But-2-enoyl-[acyl-carrier protein] + NADPH + H+ (R04430, EC 1.3.1.10). Catalysed by enoyl-[acyl-carrier protein] reductase I: CTZ23_12730.
5. Butyryl-[acp] + Malonyl-[acyl-carrier protein] => 3-Oxohexanoyl-[acp]. Butyryl-[acp] + Malonyl-[acyl-carrier protein] <=> 3-Oxohexanoyl-[acp] + CO2 + Acyl-carrier protein (R04952, EC 2.3.1.41). Catalysed by 3-oxoacyl-[acyl-carrier-protein] synthase I: CTZ23_12100.
6. 3-Oxohexanoyl-[acp] <=> (3R)-3-Hydroxyhexanoyl-[acyl-carrier protein]. (3R)-3-Hydroxyhexanoyl-[acyl-carrier protein] + NADP+ <=> 3-Oxohexanoyl-[acp] + NADPH + H+ (R04953, EC 1.1.1.100). Catalysed by 3-oxoacyl-[acyl-carrier protein] reductase: CTZ23_04435, CTZ23_06130, fabG.
7. (3R)-3-Hydroxyhexanoyl-[acyl-carrier protein] <=> trans-Hex-2-enoyl-[acp]. (3R)-3-Hydroxyhexanoyl-[acyl-carrier protein] <=> trans-Hex-2-enoyl-[acp] + H2O (R04954, EC 4.2.1.59). Catalysed by 3-hydroxyacyl-[acyl-carrier-protein] dehydratase: fabZ.
8. trans-Hex-2-enoyl-[acp] <=> Hexanoyl-[acp]. Hexanoyl-[acp] + NAD+ <=> trans-Hex-2-enoyl-[acp] + NADH + H+ (R04955, EC 1.3.1.9). Catalysed by enoyl-[acyl-carrier protein] reductase I: CTZ23_12730. Alternatively: Hexanoyl-[acp] + NADP+ <=> trans-Hex-2-enoyl-[acp] + NADPH + H+ (R04956, EC 1.3.1.10). Catalysed by enoyl-[acyl-carrier protein] reductase I: CTZ23_12730.
9. Hexanoyl-[acp] + Malonyl-[acyl-carrier protein] => 3-Oxooctanoyl-[acp]. Hexanoyl-[acp] + Malonyl-[acyl-carrier protein] <=> 3-Oxooctanoyl-[acp] + CO2 + Acyl-carrier protein (R04957, EC 2.3.1.41). Catalysed by 3-oxoacyl-[acyl-carrier-protein] synthase I: CTZ23_12100.
10. 3-Oxooctanoyl-[acp] <=> (3R)-3-Hydroxyoctanoyl-[acyl-carrier protein]. (3R)-3-Hydroxyoctanoyl-[acyl-carrier protein] + NADP+ <=> 3-Oxooctanoyl-[acp] + NADPH + H+ (R04536, EC 1.1.1.100). Catalysed by 3-oxoacyl-[acyl-carrier protein] reductase: CTZ23_04435, CTZ23_06130, fabG.
11. (3R)-3-Hydroxyoctanoyl-[acyl-carrier protein] <=> trans-Oct-2-enoyl-[acp]. (3R)-3-Hydroxyoctanoyl-[acyl-carrier protein] <=> trans-Oct-2-enoyl-[acp] + H2O (R04537, EC 4.2.1.59). Catalysed by 3-hydroxyacyl-[acyl-carrier-protein] dehydratase: fabZ.
12. trans-Oct-2-enoyl-[acp] <=> Octanoyl-[acp]. Octanoyl-[acp] + NAD+ <=> trans-Oct-2-enoyl-[acp] + NADH + H+ (R04958, EC 1.3.1.9). Catalysed by enoyl-[acyl-carrier protein] reductase I: CTZ23_12730. Alternatively: Octanoyl-[acp] + NADP+ <=> trans-Oct-2-enoyl-[acp] + NADPH + H+ (R04959, EC 1.3.1.10). Catalysed by enoyl-[acyl-carrier protein] reductase I: CTZ23_12730.
13. Octanoyl-[acp] + Malonyl-[acyl-carrier protein] => 3-Oxodecanoyl-[acp]. Octanoyl-[acp] + Malonyl-[acyl-carrier protein] <=> 3-Oxodecanoyl-[acp] + CO2 + Acyl-carrier protein (R04960, EC 2.3.1.41). Catalysed by 3-oxoacyl-[acyl-carrier-protein] synthase I: CTZ23_12100.
14. 3-Oxodecanoyl-[acp] <=> (3R)-3-Hydroxydecanoyl-[acyl-carrier protein]. (3R)-3-Hydroxydecanoyl-[acyl-carrier protein] + NADP+ <=> 3-Oxodecanoyl-[acp] + NADPH (R04534, EC 1.1.1.100). Catalysed by 3-oxoacyl-[acyl-carrier protein] reductase: CTZ23_04435, CTZ23_06130, fabG.
15. (3R)-3-Hydroxydecanoyl-[acyl-carrier protein] <=> trans-Dec-2-enoyl-[acp]. (3R)-3-Hydroxydecanoyl-[acyl-carrier protein] <=> trans-Dec-2-enoyl-[acp] + H2O (R04535, EC 4.2.1.59). Catalysed by 3-hydroxyacyl-[acyl-carrier-protein] dehydratase: fabZ.
16. trans-Dec-2-enoyl-[acp] <=> Decanoyl-[acp]. Decanoyl-[acp] + NAD+ <=> trans-Dec-2-enoyl-[acp] + NADH + H+ (R04961, EC 1.3.1.9). Catalysed by enoyl-[acyl-carrier protein] reductase I: CTZ23_12730. Alternatively: Decanoyl-[acp] + NADP+ <=> trans-Dec-2-enoyl-[acp] + NADPH + H+ (R04962, EC 1.3.1.10). Catalysed by enoyl-[acyl-carrier protein] reductase I: CTZ23_12730.
17. Decanoyl-[acp] + Malonyl-[acyl-carrier protein] => 3-Oxododecanoyl-[acp]. Decanoyl-[acp] + Malonyl-[acyl-carrier protein] <=> 3-Oxododecanoyl-[acp] + CO2 + Acyl-carrier protein (R04963, EC 2.3.1.41). Catalysed by 3-oxoacyl-[acyl-carrier-protein] synthase I: CTZ23_12100.
18. 3-Oxododecanoyl-[acp] <=> (3R)-3-Hydroxydodecanoyl-[acyl-carrier protein]. (3R)-3-Hydroxydodecanoyl-[acyl-carrier protein] + NADP+ <=> 3-Oxododecanoyl-[acp] + NADPH + H+ (R04964, EC 1.1.1.100). Catalysed by 3-oxoacyl-[acyl-carrier protein] reductase: CTZ23_04435, CTZ23_06130, fabG.
19. (3R)-3-Hydroxydodecanoyl-[acyl-carrier protein] <=> trans-Dodec-2-enoyl-[acp]. (3R)-3-Hydroxydodecanoyl-[acyl-carrier protein] <=> trans-Dodec-2-enoyl-[acp] + H2O (R04965, EC 4.2.1.59). Catalysed by 3-hydroxyacyl-[acyl-carrier-protein] dehydratase: fabZ.
20. trans-Dodec-2-enoyl-[acp] <=> Dodecanoyl-[acyl-carrier protein]. Dodecanoyl-[acyl-carrier protein] + NAD+ <=> trans-Dodec-2-enoyl-[acp] + NADH + H+ (R04724, EC 1.3.1.9). Catalysed by enoyl-[acyl-carrier protein] reductase I: CTZ23_12730. Alternatively: Dodecanoyl-[acyl-carrier protein] + NADP+ <=> trans-Dodec-2-enoyl-[acp] + NADPH + H+ (R04725, EC 1.3.1.10). Catalysed by enoyl-[acyl-carrier protein] reductase I: CTZ23_12730.
21. Dodecanoyl-[acyl-carrier protein] + Malonyl-[acyl-carrier protein] => 3-Oxotetradecanoyl-[acp]. Dodecanoyl-[acyl-carrier protein] + Malonyl-[acyl-carrier protein] <=> 3-Oxotetradecanoyl-[acp] + CO2 + Acyl-carrier protein (R04726, EC 2.3.1.41). Catalysed by 3-oxoacyl-[acyl-carrier-protein] synthase I: CTZ23_12100.
22. 3-Oxotetradecanoyl-[acp] <=> (3R)-3-Hydroxytetradecanoyl-[acyl-carrier protein]. (3R)-3-Hydroxytetradecanoyl-[acyl-carrier protein] + NADP+ <=> 3-Oxotetradecanoyl-[acp] + NADPH + H+ (R04566, EC 1.1.1.100). Catalysed by 3-oxoacyl-[acyl-carrier protein] reductase: CTZ23_04435, CTZ23_06130, fabG.
23. (3R)-3-Hydroxytetradecanoyl-[acyl-carrier protein] <=> trans-Tetradec-2-enoyl-[acp]. (3R)-3-Hydroxytetradecanoyl-[acyl-carrier protein] <=> trans-Tetradec-2-enoyl-[acp] + H2O (R04568, EC 4.2.1.59). Catalysed by 3-hydroxyacyl-[acyl-carrier-protein] dehydratase: fabZ.
24. trans-Tetradec-2-enoyl-[acp] <=> Tetradecanoyl-[acp]. Tetradecanoyl-[acp] + NAD+ <=> trans-Tetradec-2-enoyl-[acp] + NADH + H+ (R04966, EC 1.3.1.9). Catalysed by enoyl-[acyl-carrier protein] reductase I: CTZ23_12730. Alternatively: Tetradecanoyl-[acp] + NADP+ <=> trans-Tetradec-2-enoyl-[acp] + NADPH + H+ (R04967, EC 1.3.1.10). Catalysed by enoyl-[acyl-carrier protein] reductase I: CTZ23_12730.
25. Tetradecanoyl-[acp] + Malonyl-[acyl-carrier protein] => 3-Oxohexadecanoyl-[acp]. Tetradecanoyl-[acp] + Malonyl-[acyl-carrier protein] <=> 3-Oxohexadecanoyl-[acp] + CO2 + Acyl-carrier protein (R04968, EC 2.3.1.41). Catalysed by 3-oxoacyl-[acyl-carrier-protein] synthase I: CTZ23_12100.
26. 3-Oxohexadecanoyl-[acp] <=> (3R)-3-Hydroxypalmitoyl-[acyl-carrier protein]. (3R)-3-Hydroxypalmitoyl-[acyl-carrier protein] + NADP+ <=> 3-Oxohexadecanoyl-[acp] + NADPH + H+ (R04543, EC 1.1.1.100). Catalysed by 3-oxoacyl-[acyl-carrier protein] reductase: CTZ23_04435, CTZ23_06130, fabG.
27. (3R)-3-Hydroxypalmitoyl-[acyl-carrier protein] <=> trans-Hexadec-2-enoyl-[acp]. (3R)-3-Hydroxypalmitoyl-[acyl-carrier protein] <=> trans-Hexadec-2-enoyl-[acp] + H2O (R04544, EC 4.2.1.59). Catalysed by 3-hydroxyacyl-[acyl-carrier-protein] dehydratase: fabZ.
28. trans-Hexadec-2-enoyl-[acp] <=> Hexadecanoyl-[acp]. Hexadecanoyl-[acp] + NAD+ <=> trans-Hexadec-2-enoyl-[acp] + NADH + H+ (R04969, EC 1.3.1.9). Catalysed by enoyl-[acyl-carrier protein] reductase I: CTZ23_12730. Alternatively: Hexadecanoyl-[acp] + NADP+ <=> trans-Hexadec-2-enoyl-[acp] + NADPH + H+ (R04970, EC 1.3.1.10). Catalysed by enoyl-[acyl-carrier protein] reductase I: CTZ23_12730.

Fatty acid biosynthesis, initiation (module M00082, partly present)
1. Acetyl-CoA <=> Malonyl-CoA. ATP + Acetyl-CoA + HCO3- <=> ADP + Orthophosphate + Malonyl-CoA (R00742, EC 6.4.1.2). Catalysed by acetyl-CoA carboxylase, biotin carboxylase subunit: accC (CTZ23_07520); acetyl-CoA carboxylase carboxyl transferase subunit alpha: CTZ23_12430; acetyl-CoA carboxylase carboxyl transferase subunit beta: CTZ23_03205; acetyl-CoA carboxylase biotin carboxyl carrier protein: accB (CTZ23_07515).
2. Malonyl-CoA => Malonyl-[acyl-carrier protein]. Malonyl-CoA + Acyl-carrier protein <=> CoA + Malonyl-[acyl-carrier protein] (R01626, EC 2.3.1.39). Catalysed by [acyl-carrier-protein] S-malonyltransferase: fabD (CTZ23_11355).
3. From the substrate of step 1: Acetyl-CoA => Acetyl-[acyl-carrier protein]. Reaction R01624. No gene is listed for this step.
4. Acetyl-[acyl-carrier protein] + Malonyl-[acyl-carrier protein] => Acetoacetyl-[acp]. Reaction R04355 (CTZ23_12100), as in step 1 of module M00083.

Further reactions
* Hexadecanoic acid => Palmitoyl-CoA. ATP + Hexadecanoic acid + CoA <=> AMP + Palmitoyl-CoA + Diphosphate (R01280, EC 6.2.1.3). Catalysed by long-chain-fatty-acid---CoA ligase: CTZ23_14390.
* Acyl-[acyl-carrier protein] + Malonyl-[acyl-carrier protein] => 3-Oxoacyl-[acyl-carrier protein]. Acyl-[acyl-carrier protein] + Malonyl-[acyl-carrier protein] <=> 3-Oxoacyl-[acyl-carrier protein] + CO2 + Acyl-carrier protein (R02768, EC 2.3.1.41). Catalysed by 3-oxoacyl-[acyl-carrier-protein] synthase I: CTZ23_12100.
* 3-Oxoacyl-[acyl-carrier protein] <=> (3R)-3-Hydroxyacyl-[acyl-carrier protein]. (3R)-3-Hydroxyacyl-[acyl-carrier protein] + NADP+ <=> 3-Oxoacyl-[acyl-carrier protein] + NADPH + H+ (R02767, EC 1.1.1.100). Catalysed by 3-oxoacyl-[acyl-carrier protein] reductase: CTZ23_04435, CTZ23_06130, fabG.
* (3R)-3-Hydroxyacyl-[acyl-carrier protein] <=> trans-2,3-Dehydroacyl-[acyl-carrier protein]. (3R)-3-Hydroxyacyl-[acyl-carrier protein] <=> trans-2,3-Dehydroacyl-[acyl-carrier protein] + H2O (R10208, EC 4.2.1.59). Catalysed by 3-hydroxyacyl-[acyl-carrier-protein] dehydratase: fabZ.
* trans-2,3-Dehydroacyl-[acyl-carrier protein] <=> Acyl-[acyl-carrier protein]. Acyl-[acyl-carrier protein] + NAD+ <=> trans-2,3-Dehydroacyl-[acyl-carrier protein] + NADH + H+ (R01403, EC 1.3.1.9). Catalysed by enoyl-[acyl-carrier protein] reductase I: CTZ23_12730.
* trans-2,3-Dehydroacyl-[acyl-carrier protein] <=> Acyl-[acyl-carrier protein]. Acyl-[acyl-carrier protein] + NADP+ <=> trans-2,3-Dehydroacyl-[acyl-carrier protein] + NADPH + H+ (R01404, EC 1.3.1.10). Catalysed by enoyl-[acyl-carrier protein] reductase I: CTZ23_12730.
* Hexadecanoyl-[acp] + Malonyl-[acyl-carrier protein] => 3-Oxostearoyl-[acp]. Hexadecanoyl-[acp] + Malonyl-[acyl-carrier protein] <=> 3-Oxostearoyl-[acp] + Acyl-carrier protein + CO2 (R07762, EC 2.3.1.41). Catalysed by 3-oxoacyl-[acyl-carrier-protein] synthase I: CTZ23_12100.
* 3-Oxostearoyl-[acp] <=> (3R)-3-Hydroxyoctadecanoyl-[acyl-carrier protein]. 3-Oxostearoyl-[acp] + NADPH + H+ <=> (3R)-3-Hydroxyoctadecanoyl-[acyl-carrier protein] + NADP+ (R07763, EC 1.1.1.100). Catalysed by 3-oxoacyl-[acyl-carrier protein] reductase: CTZ23_04435, CTZ23_06130, fabG.
* (3R)-3-Hydroxyoctadecanoyl-[acyl-carrier protein] <=> (2E)-Octadecenoyl-[acp]. (3R)-3-Hydroxyoctadecanoyl-[acyl-carrier protein] <=> (2E)-Octadecenoyl-[acp] + H2O (R07764, EC 2.3.1.-, 4.2.1.-). Catalysed by 3-hydroxyacyl-[acyl-carrier-protein] dehydratase: fabZ.
* (2E)-Octadecenoyl-[acp] <=> Octadecanoyl-[acyl-carrier protein]. (2E)-Octadecenoyl-[acp] + NADH + H+ <=> Octadecanoyl-[acyl-carrier protein] + NAD+ (R07765, EC 1.3.1.9). Catalysed by enoyl-[acyl-carrier protein] reductase I: CTZ23_12730.
* Long-chain fatty acid => Long-chain acyl-CoA. ATP + Long-chain fatty acid + CoA <=> AMP + Diphosphate + Long-chain acyl-CoA (R00390, EC 6.2.1.3). Catalysed by long-chain-fatty-acid---CoA ligase: CTZ23_14390.

Other genes on the map
* CTZ23_11345: acyl carrier protein [K02078]

Modules complete in this genome
* beta-Oxidation, acyl-CoA synthesis (M00086)
* Fatty acid biosynthesis, elongation (M00083)
